L-phenylalanine degradation in Marinobacterium stanieri

Class: Amino-acid degradation. Proteins placed by automatic annotation (unreviewed entries).

Sub-pathway: acetoacetate and fumarate from L-phenylalanine
Step 4 of 6: homogentisate 1,2-dioxygenase (EC 1.13.11.5). Genes: hmgA (SAMN05421647_10435, A0A1N6S5C7)
  homogentisate + O2 = 4-maleylacetoacetate + H(+) [RHEA:15449]

Not placed at a step:
Other members. Genes: SAMN05421647_10436 (A0A1N6S5A6)
